Target: Mipep
Organism: Mus musculus (translated from human by orthology)
Identifier: A6H611
Protein name: Mitochondrial intermediate peptidase

Regulation collected from pathway and interaction resources:
- Foxp3 (Forkhead box protein P3) regulates transcription of Mipep [HTRIdb; PMID 20554955]
- Transcription factors without a cited paper, each regulates transcription of Mipep: E2f1 [ARACNe-GTEx, PAZAR, RegNetwork, TRED, DoRothEA confidence A]